One subsystem of EMBL GEMs Magnetospirillum marisnigri SP 1, a genome-scale metabolic model of Magnetospirillum marisnigri SP 1: 8 reactions and 8 genes.
The model file names no subsystems; reactions are grouped by the subsystem or pathway that their identifiers have in BiGG, VMH, KEGG or MetaCyc, so a group may be only a fragment of its pathway.

1. D-serine dehydrogenase
   Nicotinamide adenine dinucleotide phosphate + D-Serine ⇌ 2-Aminomalonate semialdehyde + H+ + Nicotinamide adenine dinucleotide phosphate - reduced  (cytosol)
   Genes: WP_068495721.1

2. L-serine dehydrogenase, EC 1.1.1.276
   Nicotinamide adenine dinucleotide phosphate + L-Serine ⇌ 2-Aminomalonate semialdehyde + H+ + Nicotinamide adenine dinucleotide phosphate - reduced  (cytosol)
   Genes: WP_068495721.1

3. Glycerate kinase, EC 2.7.1.31
   ATP + (R)-Glycerate → D-Glycerate 2-phosphate + ADP + H+  (cytosol)
   Genes: WP_068494465.1

4. Phosphoglycerate dehydrogenase, EC 1.1.1.95
   3-Phospho-D-glycerate + Nicotinamide adenine dinucleotide → 3-Phosphohydroxypyruvate + H+ + Nicotinamide adenine dinucleotide - reduced  (cytosol)
   Genes: WP_068493644.1 or WP_068493778.1 or WP_068495239.1

5. Phosphoserine transaminase, EC 2.6.1.52
   3-Phosphohydroxypyruvate + L-Glutamate → 2-Oxoglutarate + O-Phospho-L-serine  (cytosol)
   Genes: WP_068495241.1

6. Phosphoserine phosphatase (L-serine), EC 3.1.3.3
   H2O + O-Phospho-L-serine → Phosphate + L-Serine  (cytosol)
   Genes: WP_068491519.1

7. Glycine hydroxymethyltransferase, reversible, EC 2.1.2.1
   L-Serine + 5,6,7,8-Tetrahydrofolate ⇌ Glycine + H2O + 5,10-Methylenetetrahydrofolate  (cytosol)
   Genes: WP_068491963.1

8. Glycine C-acetyltransferase, EC 2.3.1.37
   Acetyl-CoA + Glycine ⇌ L-2-Amino-3-oxobutanoate + Coenzyme A  (cytosol)

Subsystem: Glycine and Serine Metabolism